EMBL GEMs Halioglobus pacificus RR3 57, a genome-scale metabolic model of Halioglobus pacificus RR3 57: subsystems with one or two reactions
The model file names no subsystems; reactions are grouped by the subsystem or pathway that their identifiers have in BiGG, VMH, KEGG or MetaCyc, so a group may be only a fragment of its pathway.

Benzoate degradation
- CoA + 3-Oxoadipyl-CoA → Acetyl-CoA + Succinyl-CoA in the cytosol. 3-oxoadipyl-CoA thiolase (EC 2.3.1.174), encoded by WP_076000268.1 or WP_076000359.1.

Vitamins and Cofactor Biosynthesis
- CoA + H2O → 2 H+ + Pantetheine 4'-phosphate + Adenosine 3',5'-bisphosphate in the cytosol. Acyl Carrier Protein Synthase (EC 3.6.1.-), encoded by WP_076001613.1.
- D-4'-Phosphopantothenate + CTP + L-Cysteine → N-((R)-4-Phosphopantothenoyl)-L-cysteine + CDP + H+ + Phosphate in the cytosol. Phosphopantothenate-cysteine ligase (EC 6.3.2.5), encoded by WP_075999800.1.

Propanoate metabolism
- ATP + CoA + Propionate (n-C3:0) → AMP + Propanoyl-CoA + Diphosphate in the cytosol. Acetyl-CoA synthase (propionate) (EC 6.2.1.17), encoded by WP_075999461.1 or WP_076000091.1 or WP_076000267.1 or WP_076000882.1.
- CoA + NAD+ + (S)-Methylmalonate semialdehyde → CO2 + NADH + Propanoyl-CoA in the cytosol. (S)-Methylmalonate semialdehyde:NAD+ oxidoreductase (CoA-propanoylating) (EC 1.2.1.27), encoded by WP_075998468.1.

Coenzymes and prosthetic groups
- 5-amino-1-(5-phospho-D-ribosyl)imidazole + H2O → 4-Amino-5-hydroxymethyl-2-methylpyrimidine + Glycolaldehyde + 0.5 O2 + Phosphate in the cytosol. 4 amino 5 hydroxymethyl 2 methylpyrimidine synthetase, no gene assigned.

Stickland Reaction
- 2-Oxoglutarate + D-Alanine ⇌ D-Glutamate + Pyruvate in the cytosol. D-alanine transaminase (EC 2.6.1.21), encoded by WP_076000645.1.

Glycerolipid metabolism
- D-Glyceraldehyde + H+ + NADPH → Glycerol + NADP+ in the cytosol. Alcohol dehydrogenase  glycerol  NADP (EC 1.1.1.72), encoded by WP_076000120.1.
- D-Glyceraldehyde + H2O + NAD+ → (R)-Glycerate + 2 H+ + NADH in the cytosol. D-Glyceraldehyde dehydrogenase (EC 1.2.1.3), encoded by WP_076000184.1 or WP_076001250.1.

1 2 Propanediol Catabolism
- H+ + NADH + Propanal ⇌ NAD+ + 1-Propanol in the cytosol. Alcohol dehydrogenase Propanal (EC 1.1.1.202), encoded by WP_076001249.1.

Redox Metabolism
- Formaldehyde + H2O + NAD+ → Formate + 2 H+ + NADH in the cytosol. Aldehyde dehydrogenase  formaldehyde  NAD (EC 1.2.1.46), encoded by WP_076001250.1.

Glycine, serine and threonine metabolism
- Betaine aldehyde + H2O + NAD+ → Glycine betaine + 2 H+ + NADH in the cytosol. Betaine-aldehyde dehydrogenase (EC 1.2.1.8), encoded by WP_076001250.1.
- L-Serine → H+ + Pyruvate + Ammonia in the cytosol. SER AL (EC 4.3.1.19), encoded by WP_075999900.1.

Starch and sucrose metabolism
- H2O + Cellobiose → 2 D-Glucose in the cytosol. Beta-glucosidase (EC 3.2.1.74), encoded by WP_076001974.1.
- H2O + Maltose → 2 D-Glucose in the cytosol. Alpha glucosidase (EC 3.2.1.20), encoded by WP_076000275.1.

Butanoate metabolism
- NAD+ + R R 2 3 Butanediol ⇌ H+ + NADH + R Acetoin in the cytosol. R R  butanediol dehydrogenase (EC 1.1.1.4), encoded by WP_084179915.1.
- CO2 + H2O ⇌ H+ + Bicarbonate in the cytosol. HCO3 equilibration reaction (EC 4.2.1.1), encoded by WP_076002291.1 (can also be spontaneous).

Aromatic Compounds Degradation, B Ketoadipate pathway
- H+ + NADH + O2 + Benzoate → NAD+ + Cis-1,2-Dihydroxycyclohexa-3,5-diene-1-carboxylate in the cytosol. Benzoate 1,2-dioxygenase (EC 1.14.12.10), no gene assigned.
- NAD+ + Cis-1,2-Dihydroxycyclohexa-3,5-diene-1-carboxylate → CO2 + NADH + Catechol in the cytosol. 1,2-dihydrodihydroxybenzoate dehydrogenase (EC 1.3.1.25), encoded by WP_076001957.1.

Cellulose Metabolism
- 2 H2O + Cellulose (n=6 repeating units) → 3 Cellobiose in the cytosol. Celluase, no gene assigned.

Other Amino Acid Metabolism
- Choline + NAD+ → Betaine aldehyde + H+ + NADH in the cytosol. Choline dehydrogenase (EC 1.1.1.1), encoded by WP_076000593.1 or WP_076001887.1 or WP_076002459.1.
- L-Alanine + Reduced glutathione → Cys-Gly + 5 L Glutamyl L alanine in the cytosol. G glutamyltransferase (EC 2.3.2.2), encoded by WP_076001388.1 and WP_084180003.1.

Other function
- Choline + FAD → Betaine aldehyde + FADH2 in the cytosol. Choline dehydrogenase  FAD dependent (EC 1.1.99.1), encoded by WP_076001249.1.

Transport, ABC system
- ATP [cytosol] + H2O [cytosol] + Choline sulfate [periplasm] → ADP [cytosol] + H+ [cytosol] + Phosphate [cytosol] + Choline sulfate [cytosol]. Choline sulfate ABC transporter, no gene assigned.

Alternate Carbon and Nitrogen source, Amines and Polyamines Metabolism
- H2O + Choline sulfate → Choline + H+ + Sulfate in the cytosol. CHOLINE-SULFATASE-RXN (EC 3.1.6.6), encoded by WP_084180037.1.

Membrane bioenergetics
- 4 H+ [cytosol] + 0.5 O2 [cytosol] + Menaquinol 7 [cytosol] → H2O [cytosol] + 4 H+ [extracellular space] + Menaquinone 7 [cytosol]. Menauinol oxidase  72 protons, no gene assigned.
- FMN + H+ + NADPH → NADP+ + Flavin mononucleotide reduced in the cytosol. FMN reductase  NADPH dependent, no gene assigned.

Purine metabolism
- ATP + Deoxyadenosine → ADP + DAMP + H+ in the cytosol. Deoxyadenosine kinase (EC 2.7.1.76), no gene assigned.
- ATP + Deoxyguanosine → ADP + DGMP + H+ in the cytosol. Deoxyguanosine kinase (EC 2.7.1.113, 2.7.1.145, 2.7.1.74), encoded by WP_084179199.1.

Pyrimidine metabolism
- CTP + H+ + H2O → Ammonium + UTP in the cytosol. DCTP deaminase (EC 3.5.4.13), encoded by WP_075998658.1.

Pyrimidine catabolism
- 5,6-dihydrouracil + H2O → H+ + N-Carbamoyl-beta-alanine in the cytosol. Dihydropyrimidinase (5,6-dihydrouracil) (EC 3.5.2.2), no gene assigned.
- 2 H+ + H2O + N-Carbamoyl-beta-alanine → Beta-Alanine + CO2 + Ammonium in the cytosol. B-ureidopropionase (EC 3.5.1.6), encoded by WP_084179000.1.

Riboflavin metabolism
- GTP + 3 H2O → Formate + 2 H+ + Diphosphate + 2 5 Diamino 6 hydroxy 4 5 phosphoribosylamino pyrimidine in the cytosol. GTP cyclohydrolase II, encoded by WP_075999120.1 or WP_075999125.1 or WP_076001264.1.
- H+ + H2O + 2 5 Diamino 6 hydroxy 4 5 phosphoribosylamino pyrimidine → 5-Amino-6-(5'-phosphoribosylamino)uracil + Ammonium in the cytosol. Diaminohydroxyphosphoribosylaminopyrimidine deaminase, encoded by WP_075999126.1.

Nucleotides and nucleic acids
- ATP + Deoxyinosine → ADP + DIMP in the cytosol. Deoxyinosine kinase, encoded by WP_084179199.1.
- 2 H2O + O2 + Urate → Allantoin + CO2 + Hydrogen peroxide in the cytosol. Uricase (EC 1.7.3.3), no gene assigned.

Fatty acid synthesis
- 3 H+ + Malonyl-[acyl-carrier protein] + 2 NADPH + Octadecanoyl-ACP (n-C18:0ACP) → Acyl carrier protein + CO2 + H2O + 2 NADP+ + Eicosanoyl-ACP (n-C20:0) in the cytosol. Fatty acid biosynthesis (n-C20:0), no gene assigned.

Methane metabolism
- Formate + NAD+ → CO2 + NADH in the cytosol. Formate dehydrogenase (EC 1.2.1.2), encoded by WP_076000607.1 and WP_076000747.1.

Wood Ljungadhl Pathway
- CO2 + H+ + Ferredoxin (reduced form 4:2) → Formate + Ferredoxin (oxidized form 4:2) in the cytosol. Formate Dehydrogenase(Ferredoxin dependent), encoded by WP_075999196.1.

Respiratory chain
- NADP+ + Reduced ferredoxin ⇌ H+ + NADPH + Oxidized ferredoxin in the cytosol. FRDO (EC 1.18.1.2), no gene assigned.
- D-Lactate + Menaquinone 6 → Pyruvate + Menaquinol 6 in the cytosol. LDH D1, no gene assigned.

Putative Transporters
- D-Galactarate [extracellular space] + H+ [extracellular space] ⇌ D-Galactarate [cytosol] + H+ [cytosol]. D-galactarte transport via proton symport, reversible, no gene assigned.

Galactose metabolism
- H2O + Tryptophanyl-beta-D-glucuronide → D-Glucuronate + H+ + L-Tryptophan in the cytosol. Beta-glucuronidase (tryptophanyl), encoded by WP_084179677.1.
- L-Tryptophan + UDP-D-glucuronate ⇌ UDP + Tryptophanyl-beta-D-glucuronide in the cytosol. Glucuronosyltransferase (tryptophanyl), no gene assigned.

Glyoxylate and dicarboxylate metabolism
- Glycolate + O2 → Glyoxylate + Hydrogen peroxide in the cytosol. Glycolate oxidase (EC 1.1.3.15), encoded by WP_076000867.1 and WP_076000868.1 and WP_084179740.1.
- Glyoxylate + H2O + NAD+ → 2 H+ + NADH + Oxalate in the cytosol. Glyoxylate oxidase, encoded by WP_076001250.1.

Calvin cycle/Pentose phosphate pathway
- (R)-S-Lactoylglutathione ⇌ Reduced glutathione + Methylglyoxal in the cytosol. Glyoxalase I; Ni-dependent (EC 4.4.1.5), encoded by WP_075999838.1.

Glutathione metabolism
- 2 Reduced glutathione + Hydrogen peroxide → Oxidized glutathione + 2 H2O in the cytosol. Glutathione peridoxase (EC 1.11.1.9), encoded by WP_075999083.1 or WP_075999574.1 or WP_076002454.1.
- ATP + 2 H2O + 5-Oxoproline → ADP + L-Glutamate + H+ + Phosphate in the cytosol. 5-Oxoproline amidohydrolase (ATP-hydrolysing) (ir) (EC 3.5.2.9), no gene assigned.

Terpenoid backbone biosynthesis
- Hydroxymethylglutaryl CoA → Acetoacetate + Acetyl-CoA in the cytosol. Hydroxymethylglutaryl-CoA lyase (EC 4.1.3.4), encoded by WP_075999103.1.

Channel-type facilitator
- Potassium [cytosol] + H+ [extracellular space] → H+ [cytosol] + Potassium [extracellular space]. Potassium transport out via proton antiport, encoded by WP_076000106.1 or WP_084179547.1.

Fructose and mannose metabolism
- GTP + H+ + D-Mannose 1-phosphate → GDP-D-mannose + Diphosphate in the cytosol. Mannose 1 phosphate guanylyltransferase (EC 2.7.7.13), encoded by WP_076002148.1.
- NAD+ + D-Sorbitol → D-Fructose + H+ + NADH in the cytosol. D sorbitol dehydrogenase  D fructose producing (EC 1.1.1.15), encoded by WP_084179915.1.

Nucleotide Metabolism
- H+ + H2O + 5-Methylcytosine ⇌ Ammonium + Thymine in the cytosol. 5-Methylcytosine aminohydrolase (EC 3.5.4.1), encoded by WP_084180015.1.

Polyprenyl Metabolism
- 2-C-methyl-D-erythritol 2,4-cyclodiphosphate + H+ → 1-hydroxy-2-methyl-2-(E)-butenyl 4-diphosphate + H2O in the cytosol. 2C-methyl-D-erythritol 2,4 cyclodiphosphate dehydratase, encoded by WP_076000571.1.

Inositol phosphate metabolism
- D-Glucose 6-phosphate → 1D-myo-Inositol 1-phosphate in the cytosol. Myo Inositol 1 phosphate synthase (EC 5.5.1.4), encoded by WP_076002161.1.

Sugar Metabolism
- Maltoheptaose → Maltooligosyltrehalose in the cytosol. MOTS, no gene assigned.
- H2O + Maltooligosyltrehalose → Maltopentaose + Trehalose in the cytosol. MOTH, no gene assigned.

Other
- H+ + Ammonia ⇌ Ammonium in the cytosol. Ammomnium proton dissociation, spontaneous (no gene).

Biomass and maintenance functions
- ATP + H2O → ADP + H+ + Phosphate in the cytosol. Nucleoside-triphosphatase (ATP) (EC 3.6.4.9), encoded by WP_075999026.1 or WP_075999295.1 or WP_076000319.1.
- ATP + H2O → ADP + H+ + Phosphate in the cytosol. ATP maintenance requirement (EC 3.6.1.15, 3.6.1.3, 3.6.1.5), spontaneous (no gene).

Nitrite metabolism
- Nitrate + Reduced thioredoxin → H2O + Nitrite + Oxidized thioredoxin in the cytosol. NTRARz, encoded by WP_075998852.1.

Arabinogalactan biosynthesis
- DTDP-L-rhamnose + Undecaprenyl diphospho N-acetyl-glucosamine → DTDP + H+ + Rhamanosyl-N-acetylglucosamyl-undecaprenyl diphosphate in the cytosol. Rhamnosyltransferase (LPS O16 antigen biosynthesis), encoded by WP_075998668.1.

Central Metabolism
- Acetoacetate + Succinyl-CoA → Acetoacetyl-CoA + Succinate in the cytosol. 3-oxoacid CoA-transferase (Succinyl-CoA: acetoacetate) (EC 2.8.3.5), encoded by WP_076001418.1.
- CoA + Pyruvate + Ferredoxin (oxidized form 4:2) → Acetyl-CoA + CO2 + H+ + Ferredoxin (reduced form 4:2) in the cytosol. Pyruvate synthase, encoded by WP_076001101.1.

Gluconeogenesis
- H+ + Pyruvate + Lipoamide → CO2 + S-Acetyldihydrolipoamide in the cytosol. Pyruvate dehydrogenase (lipoamide) (EC 1.2.4.1), encoded by WP_076001511.1.
- CoA + S-Acetyldihydrolipoamide ⇌ Acetyl-CoA + Dihydrolipoamide in the cytosol. Pyruvate dehydrogenase (dihydrolipoamide) reversible (EC 2.3.1.12), encoded by WP_076000343.1.

Respiration
- ATP + Diphosphate → ADP + Inorganic triphosphate in the cytosol. Polyphosphate kinase, encoded by WP_076000962.1 or WP_076001085.1.
- ATP + Phosphate → ADP + Diphosphate in the cytosol. Polyphosphate kinase, encoded by WP_076000962.1 or WP_076001085.1.

Vitamin B6 metabolism
- O2 + Pyridoxine → Hydrogen peroxide + Pyridoxal in the cytosol. Pyridoxine oxidase (EC 1.4.3.5), encoded by WP_075999292.1.

Nucleotides
- ATP + H+ + Sulfate → Adenosine 5'-phosphosulfate + Diphosphate in the cytosol. Sulfate adenylyltransferase (EC 2.7.7.4), encoded by WP_076001486.1.

PEP-dependent transporter
- Phosphoenolpyruvate [cytosol] + D-Sorbitol [extracellular space] → Pyruvate [cytosol] + D-Sorbitol 6-phosphate [cytosol]. D-sorbitol transport via PEP:Pyr PTS, no gene assigned.

Secondary transporters
- H+ [extracellular space] + D-Sorbitol [extracellular space] → H+ [cytosol] + D-Sorbitol [cytosol]. D sorbitol transport in via proton symport, encoded by WP_075998479.1.

Oxidoreduction of electron transfer metabolites
- H+ + NADPH + Succinyl-CoA ⇌ CoA + NADP+ + Succinic semialdehyde in the cytosol. Succinyl-coA reductase (NADPH) (EC 1.2.1.76), encoded by WP_076001075.1.

SUCC transport
- ATP [cytosol] + H2O [cytosol] + Succinate [extracellular space] → ADP [cytosol] + H+ [cytosol] + Phosphate [cytosol] + Succinate [cytosol]. Succinate transport via ABC system, encoded by WP_076002122.1.

Cofactor and Prosthetic Group Metabolism
- Hydrogen peroxide + Reduced thioredoxin → 2 H2O + Oxidized thioredoxin in the cytosol. Hydrogen peroxide reductase (thioredoxin) (EC 1.11.1.16), encoded by (WP_076000247.1 and WP_076001429.1) or (WP_076001429.1 and WP_076002454.1).

Tryptophan metabolism
- 2-Oxoglutarate + L-Tryptophan ⇌ L-Glutamate + Indolepyruvate in the cytosol. Tryptophan transaminase (EC 2.6.1.27), encoded by WP_075999534.1 or WP_076002264.1.

Sulfur metabolism
- 2 Reduced glutathione + Thiosulfate ⇌ Oxidized glutathione + Hydrogen sulfide + Sulfite in the cytosol. Thiosulfate Reductase (EC 2.8.1.3), no gene assigned.

Xylan Metabolism
- H2O + Xylobiose ⇌ 2 D-Xylose in the cytosol. Exo-xylosidase, encoded by WP_076001974.1.